Bacteriochlorophyll biosynthesis in Prochlorothrix hollandica PCC 9006 = CALU 1027

Class: Porphyrin-containing compound metabolism. Proteins placed by automatic annotation (unreviewed entries).

Member: ferredoxin:protochlorophyllide reductase (ATP-dependent) (EC 1.3.7.7). Genes: chlB (PROH_20905, A0A0M2PNG5)
  chlorophyllide a + oxidized 2[4Fe-4S]-[ferredoxin] + 2 ADP + 2 phosphate = protochlorophyllide a + reduced 2[4Fe-4S]-[ferredoxin] + 2 ATP + 2 H2O [RHEA:28202]
